A KEGG organism pathway
Organism: Bartonella kosoy (Prokaryotes > Bacteria > Alphaproteobacteria > Bartonella)
Derived from the reference map by orthology, which does not show that the pathway is active here.

[Reactions]
- [Dihydrolipoyllysine-residue succinyltransferase] S-glutaryldihydrolipoyllysine => Glutaryl-CoA. Glutaryl-CoA + Enzyme N6-(dihydrolipoyl)lysine <=> CoA + [Dihydrolipoyllysine-residue succinyltransferase] S-glutaryldihydrolipoyllysine (R02571, EC 2.3.1.61). Catalysed by 2-oxoglutarate dehydrogenase E2 component (dihydrolipoamide succinyltransferase): odhB (D1093_01260).
- Enzyme N6-(dihydrolipoyl)lysine => Enzyme N6-(lipoyl)lysine. Enzyme N6-(dihydrolipoyl)lysine + NAD+ <=> Enzyme N6-(lipoyl)lysine + NADH + H+ (R07618, EC 1.8.1.4). Catalysed by dihydrolipoyl dehydrogenase: D1093_01255, lpdA (D1093_05815).
- 4-Trimethylammoniobutanal => 4-Trimethylammoniobutanoate. 4-Trimethylammoniobutanal + NAD+ + H2O <=> 4-Trimethylammoniobutanoate + NADH + H+ (R03283, EC 1.2.1.3). Catalysed by aldehyde dehydrogenase (NAD+): D1093_04510.

[Compounds on the reference map, across all species]
Acetyl-CoA; 2-Oxoglutarate; Glycine; Succinate; L-Lysine; Thiamin diphosphate; Butanoyl-CoA; Acetoacetate; 2-Oxoadipate; Acetoacetyl-CoA; L-Pipecolate; 5-Aminopentanoate; N6-(L-1,3-Dicarboxypropyl)-L-lysine; (S)-2,3,4,5-Tetrahydropyridine-2-carboxylate; Carnitine; Glutarate; Glutaryl-CoA; D-Lysine; Crotonoyl-CoA; L-2-Aminoadipate; 5-Aminopentanamide; (R)-2-Hydroxyglutarate; (3S)-3,6-Diaminohexanoate; (S)-3-Hydroxybutanoyl-CoA; 4-Trimethylammoniobutanal; 4-Trimethylammoniobutanoate; (3S,5S)-3,5-Diaminohexanoate; Procollagen 5-hydroxy-L-lysine; (3S)-3-Hydroxy-N6,N6,N6-trimethyl-L-lysine; Cadaverine; Protein lysine; N6-Acetyl-L-lysine; 5-Acetamidopentanoate; (S)-2-Hydroxyglutarate; 6-Amino-2-oxohexanoate; 5-Oxopentanoate; 5-Phosphooxy-L-lysine; (S)-5-Amino-3-oxohexanoic acid; N6,N6,N6-Trimethyl-L-lysine; D-Lysopine; L-2-Aminoadipate 6-semialdehyde; Delta1-Piperideine-2-carboxylate; 5-(D-Galactosyloxy)-L-lysine-procollagen; (2R,5S)-2,5-Diaminohexanoate; L-3-Aminobutyryl-CoA; Protein N6-methyl-L-lysine; Protein N6,N6-dimethyl-L-lysine; Protein N6,N6,N6-trimethyl-L-lysine; 6-Acetamido-2-oxohexanoate; 2-Amino-5-oxohexanoate; [Dihydrolipoyllysine-residue succinyltransferase] S-glutaryldihydrolipoyllysine; 5-Aminopentanal; Enzyme N6-(lipoyl)lysine; Enzyme N6-(dihydrolipoyl)lysine; L-Hydroxylysine; 4-Carboxy-1-hydroxybutyryl-ThPP

Name of this pathway: Lysine degradation - Bartonella kosoy
KEGG pathway bky00310
Class: Metabolism > Amino acid metabolism

[Related pathways]
- Citrate cycle (TCA cycle); Lysine biosynthesis; Biotin metabolism
